Organism: Daucus carota
Source: MapMan bin assignment (PLAZA 5.0)

Genes assigned to this bin (1):
- DCAR_011995

MapMan bin: Vesicle trafficking > endocytic trafficking > ESCRT-mediated sorting > ESCRT-III complex > associated component VPS60
Identifier: 22.4.1.3.6
Parent bin: Vesicle trafficking > endocytic trafficking > ESCRT-mediated sorting > ESCRT-III complex
